# Protein translocation > nucleus > nucleocytoplasmic transport > nuclear transport receptor activities > transport karyopherin (PLANTKAP)

Organism: Lotus japonicus
Source: MapMan bin assignment (MapMan store resource 543)

Genes assigned to this bin (1):
- lotjagi4g1v0311900

Identifier: 23.5.2.1.15
Parent bin: Protein translocation > nucleus > nucleocytoplasmic transport > nuclear transport receptor activities
